Organism: Blastomyces silverae. Proteins placed by automatic annotation (unreviewed entries).

Sub-pathway: prephenate from chorismate
Step 1 of 1: chorismate mutase (EC 5.4.99.5). Genes: EMPG_17056 (A0A0H1B8X7)
  chorismate = prephenate [RHEA:13897]

Pathway: prephenate biosynthesis (metabolic intermediate biosynthesis) in Blastomyces silverae.
